A KEGG organism pathway
Organism: Pseudomonas juntendi (Prokaryotes > Bacteria > other Gammaproteobacteria > Pseudomonas)
Derived from the reference map by orthology, which does not show that the pathway is active here.

Reaction sequence 1:
1. D-Fructose 6-phosphate => D-Glucosamine 6-phosphate. L-Glutamine + D-Fructose 6-phosphate <=> L-Glutamate + D-Glucosamine 6-phosphate (R00768, EC 2.6.1.16). Catalysed by glutamine---fructose-6-phosphate transaminase (isomerizing): glmS (L1P09_25620).
2. D-Glucosamine 6-phosphate <=> alpha-D-Glucosamine 1-phosphate. alpha-D-Glucosamine 1-phosphate <=> D-Glucosamine 6-phosphate (R02060, EC 5.4.2.10). Catalysed by phosphoglucosamine mutase: glmM (L1P09_21700).
3. alpha-D-Glucosamine 1-phosphate => N-Acetyl-alpha-D-glucosamine 1-phosphate. Acetyl-CoA + alpha-D-Glucosamine 1-phosphate <=> CoA + N-Acetyl-alpha-D-glucosamine 1-phosphate (R05332, EC 2.3.1.157). Catalysed by bifunctional UDP-N-acetylglucosamine pyrophosphorylase / glucosamine-1-phosphate N-acetyltransferase: glmU (L1P09_25630).
4. N-Acetyl-alpha-D-glucosamine 1-phosphate => UDP-N-acetyl-alpha-D-glucosamine. UTP + N-Acetyl-alpha-D-glucosamine 1-phosphate <=> Diphosphate + UDP-N-acetyl-alpha-D-glucosamine (R00416, EC 2.7.7.23). Catalysed by bifunctional UDP-N-acetylglucosamine pyrophosphorylase / glucosamine-1-phosphate N-acetyltransferase: glmU.
5. UDP-N-acetyl-alpha-D-glucosamine => UDP-N-acetyl-3-(1-carboxyvinyl)-D-glucosamine. Phosphoenolpyruvate + UDP-N-acetyl-alpha-D-glucosamine <=> UDP-N-acetyl-3-(1-carboxyvinyl)-D-glucosamine + Orthophosphate (R00660, EC 2.5.1.7). Catalysed by UDP-N-acetylglucosamine 1-carboxyvinyltransferase: murA (L1P09_04465).
6. UDP-N-acetyl-3-(1-carboxyvinyl)-D-glucosamine => UDP-N-acetylmuramate. UDP-N-acetylmuramate + NAD+ <=> UDP-N-acetyl-3-(1-carboxyvinyl)-D-glucosamine + NADH + H+ (R03191, EC 1.3.1.98). Catalysed by UDP-N-acetylmuramate dehydrogenase: murB (L1P09_18500). Alternatively: UDP-N-acetylmuramate + NADP+ <=> UDP-N-acetyl-3-(1-carboxyvinyl)-D-glucosamine + NADPH + H+ (R03192, EC 1.3.1.98). Catalysed by UDP-N-acetylmuramate dehydrogenase: murB.

Reaction sequence 2:
1. 1,6-Anhydro-N-acetyl-beta-muramate => N-Acetylmuramic acid 6-phosphate. ATP + 1,6-Anhydro-N-acetyl-beta-muramate + H2O <=> ADP + N-Acetylmuramic acid 6-phosphate (R12755, EC 2.7.1.170). Catalysed by anhydro-N-acetylmuramic acid kinase: L1P09_02040.
2. N-Acetylmuramic acid 6-phosphate => N-Acetylmuramate. N-Acetylmuramic acid 6-phosphate + H2O <=> N-Acetylmuramate + Orthophosphate (R11785, EC 3.1.3.105). Catalysed by N-acetyl-D-muramate 6-phosphate phosphatase: mupP (L1P09_06090).
3. N-Acetylmuramate => N-Acetylmuramic acid alpha-1-phosphate. N-Acetylmuramate + ATP <=> N-Acetylmuramic acid alpha-1-phosphate + ADP (R11024, EC 2.7.1.221). Catalysed by N-acetylmuramate 1-kinase: L1P09_01905.
4. N-Acetylmuramic acid alpha-1-phosphate => UDP-N-acetylmuramate. N-Acetylmuramic acid alpha-1-phosphate + UTP <=> UDP-N-acetylmuramate + Diphosphate (R11025, EC 2.7.7.99). Catalysed by N-acetyl-alpha-D-muramate 1-phosphate uridylyltransferase: L1P09_01910.

Reaction sequence 3:
1. alpha-D-Glucose => alpha-D-Glucose 6-phosphate. ATP + alpha-D-Glucose <=> ADP + alpha-D-Glucose 6-phosphate (R01786, EC 2.7.1.2). Catalysed by glucokinase: L1P09_04655.
2. alpha-D-Glucose 6-phosphate <=> D-Glucose 1-phosphate. D-Glucose 1-phosphate <=> alpha-D-Glucose 6-phosphate (R00959, EC 5.4.2.2). Catalysed by phosphoglucomutase: pgm (L1P09_14490); phosphomannomutase / phosphoglucomutase: L1P09_06165, L1P09_24680.
3. D-Glucose 1-phosphate <=> UDP-glucose. UTP + D-Glucose 1-phosphate <=> Diphosphate + UDP-glucose (R00289, EC 2.7.7.9). Catalysed by UTP--glucose-1-phosphate uridylyltransferase: galU (L1P09_15125).

Reaction sequence 4:
1. D-Fructose 6-phosphate <=> D-Mannose 6-phosphate. D-Mannose 6-phosphate <=> D-Fructose 6-phosphate (R00772, EC 5.3.1.8). Catalysed by mannose-1-phosphate guanylyltransferase / mannose-6-phosphate isomerase: L1P09_06160, L1P09_20905.
2. D-Mannose 6-phosphate <=> D-Mannose 1-phosphate (R01818, EC 5.4.2.8). Catalysed by phosphomannomutase / phosphoglucomutase: L1P09_06165, L1P09_24680.
3. D-Mannose 1-phosphate <=> GDP-mannose. GTP + D-Mannose 1-phosphate <=> Diphosphate + GDP-mannose (R00885, EC 2.7.7.13). Catalysed by mannose-1-phosphate guanylyltransferase / mannose-6-phosphate isomerase: L1P09_06160, L1P09_20905.

Further reactions:
UDP-glucose => UDP-glucuronate. UDP-glucose + H2O + 2 NAD+ <=> UDP-glucuronate + 2 NADH + 2 H+ (R00286, EC 1.1.1.22). Catalysed by UDPglucose 6-dehydrogenase: L1P09_06250.
UDP-glucose <=> UDP-alpha-D-galactose (R00291, EC 5.1.3.2). Catalysed by UDP-glucose 4-epimerase: L1P09_02415, L1P09_06200, galE (L1P09_13415).
N-Acetyl-D-glucosamine => N-Acetyl-alpha-D-glucosamine 1-phosphate. N-Acetyl-D-glucosamine + ATP <=> N-Acetyl-alpha-D-glucosamine 1-phosphate + ADP (R08968, EC 2.7.1.162, 2.7.1.-). Catalysed by N-acetylmuramate 1-kinase: L1P09_01905.
Chitobiose => N-Acetyl-D-glucosamine. Chitobiose + H2O <=> 2 N-Acetyl-D-glucosamine (R00022, EC 3.2.1.52). Catalysed by beta-N-acetylhexosaminidase: nagZ (L1P09_07925).
alpha-D-Glucose 6-phosphate <=> beta-D-Fructose 6-phosphate (R02740, EC 5.3.1.9). Catalysed by glucose-6-phosphate isomerase: pgi (L1P09_21610).
alpha-D-Glucose 6-phosphate <=> D-Fructose 6-phosphate (R13199, EC 5.3.1.9). Catalysed by glucose-6-phosphate isomerase: pgi.
D-Glucose 1-phosphate => dTDP-glucose. dTTP + D-Glucose 1-phosphate <=> Diphosphate + dTDP-glucose (R02328, EC 2.7.7.24). Catalysed by glucose-1-phosphate thymidylyltransferase: rfbA (L1P09_06215).
GDP-mannose => GDP-D-mannuronate. GDP-mannose + H2O + 2 NAD+ <=> GDP-D-mannuronate + 2 NADH + 2 H+ (R00880, EC 1.1.1.132). Catalysed by GDP-mannose 6-dehydrogenase: L1P09_20850.

The pathway described above: Amino sugar and nucleotide sugar metabolism - Pseudomonas juntendi
KEGG pathway pju00520
Class: Metabolism > Glycan biosynthesis and metabolism

Modules complete in this genome:
UDP-Glc biosynthesis, Glc => UDP-Glc (M00549)
UDP-GlcNAc biosynthesis, prokaryotes, Fru-6P => UDP-GlcNAc (M00909)
UDP-MurNAc biosynthesis, Fru-6P => UDP-MurNAc (M00995)
UDP-MurNAc biosynthesis, anhMurNAc => UDP-MurNAc (M00996)
GDP-Man biosynthesis, Fru-6P => GDP-Man (M01000)
